# Rpl10
Organism: Mus musculus (translated from human by orthology)
Modification: phosphorylation
Protein name: Large ribosomal subunit protein uL16

Substrates and sites (the sources may list a subunit or partner of the modifying enzyme):
- Rpl10: Ser137 [KEA; PMID 12138090, 9016777]; Ser168 [KEA; PMID 12138090, 9016777]